L-arginine biosynthesis in Arthrospira sp. SRM16

Class: Amino-acid biosynthesis. Proteins placed by automatic annotation (unreviewed entries).

Sub-pathway: carbamoyl phosphate from bicarbonate
Step 1 of 1: carbamoyl-phosphate synthase (glutamine-hydrolyzing) (EC 6.3.5.5); carbamoyl-phosphate synthase (ammonia) (EC 6.3.4.16). Genes: A-carB (A0A4D8UWF2)
  hydrogencarbonate + L-glutamine + 2 ATP + H2O = carbamoyl phosphate + L-glutamate + 2 ADP + phosphate + 2 H(+) [RHEA:18633]
  hydrogencarbonate + NH4(+) + 2 ATP = carbamoyl phosphate + 2 ADP + phosphate + 2 H(+) [RHEA:18029]

Sub-pathway: L-arginine from L-ornithine and carbamoyl phosphate
Step 2 of 3: argininosuccinate synthase (EC 6.3.4.5). Genes: A-argG (A0A4D8UTN3)
  L-citrulline + L-aspartate + ATP = 2-(N(omega)-L-arginino)succinate + AMP + diphosphate + H(+) [RHEA:10932]
